One subsystem of EMBL GEMs Acinetobacter towneri DSM 14962 CIP 107472, a genome-scale metabolic model of Acinetobacter towneri DSM 14962 CIP 107472: 3 reactions and 3 genes.
The model file names no subsystems; reactions are grouped by the subsystem or pathway that their identifiers have in BiGG, VMH, KEGG or MetaCyc, so a group may be only a fragment of its pathway.

reaction | equation | compartment | EC | gene rule | PMID
Acyl-CoA dehydrogenase (butanoyl-CoA) | Crotonoyl-CoA + H+ + NADH => Butanoyl-CoA + NAD+ | cytosol | 1.3.99.2 | WP_004972974.1 or WP_004974751.1 | -
Acyl-CoA dehydrogenase (hexanoyl-CoA) | H+ + Trans-Hex-2-enoyl-CoA + NADH => Hexanoyl-CoA (n-C6:0CoA) + NAD+ | cytosol | 1.3.1.44 | WP_004972974.1 | -
Fatty acid  CoA ligase  tetradecanoate | ATP + CoA + Tetradecanoate (n-C14:0) => AMP + Diphosphate + Tetradecanoyl-CoA (n-C14:0CoA) | cytosol | - | WP_004971523.1 | -

Genes: WP_004972974.1, WP_004974751.1, WP_004971523.1

Subsystem: Fatty Acid Degradation